Organism: Luteibaculum oceani. Proteins placed by automatic annotation (unreviewed entries).

Sub-pathway: L-leucine from 3-methyl-2-oxobutanoate
Step 4 of 4: branched-chain-amino-acid transaminase (EC 2.6.1.42). Genes: FRX97_10835 (A0A5C6UUF9)
  L-leucine + 2-oxoglutarate = 4-methyl-2-oxopentanoate + L-glutamate [RHEA:18321]
  L-valine + 2-oxoglutarate = 3-methyl-2-oxobutanoate + L-glutamate [RHEA:24813]
  L-isoleucine + 2-oxoglutarate = (S)-3-methyl-2-oxopentanoate + L-glutamate [RHEA:24801]

Pathway: L-leucine biosynthesis (amino-acid biosynthesis) in Luteibaculum oceani.
